Nitrate reduction (assimilation) in Shouchella clausii KSM-K16

Class: Nitrogen metabolism. Proteins placed by automatic annotation (unreviewed entries).

Other members. Genes: nasD (ABC1621, Q5WHJ9)
